Siroheme biosynthesis in Brucella daejeonensis

Class: Porphyrin-containing compound metabolism. Proteins placed by automatic annotation (unreviewed entries).

Sub-pathway: sirohydrochlorin from precorrin-2
Step 1 of 1: precorrin-2 dehydrogenase (EC 1.3.1.76). Genes: FHS76_000025 (A0A7W9ATB6)
  precorrin-2 + NAD(+) = sirohydrochlorin + NADH + 2 H(+) [RHEA:15613]

Not placed at a step:
Other members. Genes: FHS76_001536 (A0A7W9AWT2)
